Biotin metabolism - Humulus lupulus (common hop)
KEGG pathway hlp00780
Organism: Humulus lupulus (common hop) (Eukaryotes > Plants > Eudicots > Hemp family)
Genes are placed on KEGG's reference pathway by orthology. The organism may not use every step.
Only part of this genome's gene assignments is listed here.
Class: Metabolism > Metabolism of cofactors and vitamins

Biotin biosynthesis, pimeloyl-ACP/CoA => biotin (module M00123, complete in this genome):
(1) Pimeloyl-[acyl-carrier protein] => 8-Amino-7-oxononanoate. Pimeloyl-[acyl-carrier protein] + L-Alanine <=> 8-Amino-7-oxononanoate + Acyl-carrier protein + CO2 (R10124, EC 2.3.1.47). Catalysed by 8-amino-7-oxononanoate synthase: 133798047.
(2) New starting compound: Pimeloyl-CoA => 8-Amino-7-oxononanoate. Pimeloyl-CoA + L-Alanine <=> 8-Amino-7-oxononanoate + CoA + CO2 (R03210, EC 2.3.1.47). Catalysed by 8-amino-7-oxononanoate synthase: 133798047.
(3) 8-Amino-7-oxononanoate => 7,8-Diaminononanoate. S-Adenosyl-L-methionine + 8-Amino-7-oxononanoate <=> S-Adenosyl-4-methylthio-2-oxobutanoate + 7,8-Diaminononanoate (R03231, EC 2.6.1.62). Catalysed by bifunctional dethiobiotin synthetase / spermidine---8-amino-7-oxononanoate transaminase: 133783104.
(4) 7,8-Diaminononanoate => Dethiobiotin. ATP + 7,8-Diaminononanoate + CO2 <=> ADP + Orthophosphate + Dethiobiotin (R03182, EC 6.3.3.3). Catalysed by bifunctional dethiobiotin synthetase / spermidine---8-amino-7-oxononanoate transaminase: 133783104.
(5) Dethiobiotin => Biotin. Dethiobiotin + Sulfur donor + 2 S-Adenosyl-L-methionine + 2 e- + 2 H+ <=> Biotin + 2 L-Methionine + 2 5'-Deoxyadenosine (R01078, EC 2.8.1.6). Catalysed by biotin synthase: 133818716.

Further reactions:
Malonyl-[acp] methyl ester => 3-Ketoglutaryl-[acp] methyl ester. Malonyl-[acp] methyl ester + Malonyl-[acyl-carrier protein] <=> 3-Ketoglutaryl-[acp] methyl ester + CO2 + Acyl-carrier protein (R10115, EC 2.3.1.179). Catalysed by 3-oxoacyl-[acyl-carrier-protein] synthase II: 133802601, 133818436.
3-Ketoglutaryl-[acp] methyl ester => 3-Hydroxyglutaryl-[acp] methyl ester. 3-Ketoglutaryl-[acp] methyl ester + NADPH + H+ <=> 3-Hydroxyglutaryl-[acp] methyl ester + NADP+ (R10116, EC 1.1.1.100). Catalysed by 3-oxoacyl-[acyl-carrier protein] reductase: 133822329.
Glutaryl-[acp] methyl ester => 3-Ketopimeloyl-[acp] methyl ester. Glutaryl-[acp] methyl ester + Malonyl-[acyl-carrier protein] <=> 3-Ketopimeloyl-[acp] methyl ester + CO2 + Acyl-carrier protein (R10119, EC 2.3.1.179). Catalysed by 3-oxoacyl-[acyl-carrier-protein] synthase II: 133802601, 133818436.
3-Ketopimeloyl-[acp] methyl ester => 3-Hydroxypimeloyl-[acp] methyl ester. 3-Ketopimeloyl-[acp] methyl ester + NADPH + H+ <=> 3-Hydroxypimeloyl-[acp] methyl ester + NADP+ (R10120, EC 1.1.1.100). Catalysed by 3-oxoacyl-[acyl-carrier protein] reductase: 133822329.
8-Amino-7-(carboxyamino)nonanoate => Dethiobiotin. 8-Amino-7-(carboxyamino)nonanoate + ATP <=> Dethiobiotin + ADP + Orthophosphate (R12934, EC 6.3.3.3). Catalysed by bifunctional dethiobiotin synthetase / spermidine---8-amino-7-oxononanoate transaminase: 133783104.
8-Amino-7-oxononanoate => 7,8-Diaminononanoate. Spermidine + 8-Amino-7-oxononanoate <=> N-(3-Aminopropyl)-4-aminobutanal + 7,8-Diaminononanoate (R13517, EC 2.6.1.127). Catalysed by bifunctional dethiobiotin synthetase / spermidine---8-amino-7-oxononanoate transaminase: 133783104.
Biotin => Biotinyl-5'-AMP. ATP + Biotin <=> Diphosphate + Biotinyl-5'-AMP (R01074, EC 6.3.4.10, 6.3.4.11, 6.3.4.15, 6.3.4.9). Catalysed by biotin---protein ligase: 133824856.
Biotinyl-5'-AMP => Holo-[carboxylase]. Biotinyl-5'-AMP + Apo-[carboxylase] <=> AMP + Holo-[carboxylase] (R05145, EC 6.3.4.10, 6.3.4.11, 6.3.4.15, 6.3.4.9). Catalysed by biotin---protein ligase: 133824856.

Modules complete in this genome:
Biotin biosynthesis, pimeloyl-ACP/CoA => biotin (M00123)
